Pathway: Folate biosynthesis - Nonlabens tegetincola
KEGG pathway nsd00790
Organism: Nonlabens tegetincola (Prokaryotes > Bacteria > Bacteroidota > Nonlabens)
Genes are placed on KEGG's reference pathway by orthology. The organism may not use every step.
Only part of this genome's gene assignments is listed here.
Class: Metabolism > Metabolism of cofactors and vitamins

Tetrahydrobiopterin biosynthesis, GTP => BH4 (module M00842, partly present)
Step 1: GTP => Formamidopyrimidine nucleoside triphosphate. GTP + H2O <=> Formamidopyrimidine nucleoside triphosphate (R00428, EC 3.5.4.16). Catalysed by GTP cyclohydrolase IA: BST91_00325.
Step 2: Formamidopyrimidine nucleoside triphosphate => 2,5-Diaminopyrimidine nucleoside triphosphate. Formamidopyrimidine nucleoside triphosphate + H2O <=> 2,5-Diaminopyrimidine nucleoside triphosphate + Formate (R05046, EC 3.5.4.16). Catalysed by GTP cyclohydrolase IA: BST91_00325.
Step 3: 2,5-Diaminopyrimidine nucleoside triphosphate <=> 2,5-Diamino-6-(5'-triphosphoryl-3',4'-trihydroxy-2'-oxopentyl)-amino-4-oxopyrimidine (R05048, EC 3.5.4.16). Catalysed by GTP cyclohydrolase IA: BST91_00325.
Step 4: 2,5-Diamino-6-(5'-triphosphoryl-3',4'-trihydroxy-2'-oxopentyl)-amino-4-oxopyrimidine => 7,8-Dihydroneopterin 3'-triphosphate. 7,8-Dihydroneopterin 3'-triphosphate + H2O <=> 2,5-Diamino-6-(5'-triphosphoryl-3',4'-trihydroxy-2'-oxopentyl)-amino-4-oxopyrimidine (R04639, EC 3.5.4.16). Catalysed by GTP cyclohydrolase IA: BST91_00325.
Step 5: 7,8-Dihydroneopterin 3'-triphosphate => 6-Pyruvoyltetrahydropterin. 7,8-Dihydroneopterin 3'-triphosphate <=> 6-Pyruvoyltetrahydropterin + Triphosphate (R04286, EC 4.2.3.12). Catalysed by 6-pyruvoyltetrahydropterin/6-carboxytetrahydropterin synthase: BST91_09150.
Step 6: 6-Pyruvoyltetrahydropterin => Tetrahydrobiopterin. Reaction R08208.

Further reactions
7,8-Dihydroneopterin 3'-triphosphate => 7,8-Dihydroneopterin. 7,8-Dihydroneopterin 3'-triphosphate + 3 H2O <=> 7,8-Dihydroneopterin + 3 Orthophosphate (R04620, EC 3.1.3.1). Catalysed by alkaline phosphatase D: BST91_12300.
7,8-Dihydroneopterin => 6-(Hydroxymethyl)-7,8-dihydropterin. 7,8-Dihydroneopterin <=> Glycolaldehyde + 6-(Hydroxymethyl)-7,8-dihydropterin (R03504, EC 4.1.2.25). Catalysed by 7,8-dihydroneopterin aldolase/epimerase/oxygenase: BST91_11295.
7,8-Dihydroneopterin 3'-triphosphate => 6-Carboxy-5,6,7,8-tetrahydropterin. 7,8-Dihydroneopterin 3'-triphosphate + H2O <=> 6-Carboxy-5,6,7,8-tetrahydropterin + Acetaldehyde + Triphosphate (R09959, EC 4.1.2.50). Catalysed by 6-pyruvoyltetrahydropterin/6-carboxytetrahydropterin synthase: BST91_09150.
7,8-Dihydroneopterin => 7,8-Dihydroxanthopterin. 7,8-Dihydroneopterin + Oxygen <=> 7,8-Dihydroxanthopterin + Formate + Glycolaldehyde (R11037, EC 1.13.11.81). Catalysed by 7,8-dihydroneopterin aldolase/epimerase/oxygenase: BST91_11295.
7,8-Dihydroneopterin <=> 7,8-Dihydromonapterin (R11073, EC 5.1.99.8). Catalysed by 7,8-dihydroneopterin aldolase/epimerase/oxygenase: BST91_11295.
